A KEGG organism pathway
Organism: Borrelia recurrentis (Prokaryotes > Bacteria > Spirochaetota > Borrelia)
Derived from the reference map by orthology, which does not show that the pathway is active here.

Reactions:
* D-Tagatose 6-phosphate <=> D-Tagatose 1,6-bisphosphate. D-Tagatose 6-phosphate + ATP <=> D-Tagatose 1,6-bisphosphate + ADP (R03236, EC 2.7.1.11). Catalysed by 6-phosphofructokinase 1: pfk (BRE_733).
* D-Tagatose 6-phosphate <=> D-Tagatose 1,6-bisphosphate. CTP + D-Tagatose 6-phosphate <=> CDP + D-Tagatose 1,6-bisphosphate (R03237, EC 2.7.1.11). Catalysed by 6-phosphofructokinase 1: pfk.
* D-Tagatose 6-phosphate <=> D-Tagatose 1,6-bisphosphate. UTP + D-Tagatose 6-phosphate <=> UDP + D-Tagatose 1,6-bisphosphate (R03238, EC 2.7.1.11). Catalysed by 6-phosphofructokinase 1: pfk.
* D-Tagatose 6-phosphate <=> D-Tagatose 1,6-bisphosphate. ITP + D-Tagatose 6-phosphate <=> IDP + D-Tagatose 1,6-bisphosphate (R03239, EC 2.7.1.11). Catalysed by 6-phosphofructokinase 1: pfk.
* D-Glucose 1-phosphate <=> UDP-glucose. UTP + D-Glucose 1-phosphate <=> Diphosphate + UDP-glucose (R00289, EC 2.7.7.9). Catalysed by UTP--glucose-1-phosphate uridylyltransferase: gtaB (BRE_206), BRE_8.
* D-Glucose 1-phosphate <=> alpha-D-Glucose 6-phosphate (R00959, EC 5.4.2.2). Catalysed by phosphoglucomutase: femD (BRE_9).

This pathway is Galactose metabolism - Borrelia recurrentis.
KEGG pathway bre00052
Class: Metabolism > Carbohydrate metabolism
